EMBL GEMs Photobacterium galatheae S2753: Glycerophospholipid metabolism
Organism: Photobacterium galatheae S2753
150 reactions and 20 genes.
The model file names no subsystems; reactions are grouped by the subsystem or pathway that their identifiers have in BiGG, VMH, KEGG or MetaCyc, so a group may be only a fragment of its pathway.

1. Acyl-(acyl carrier protein):phosphate acyltransferase (C12:0) (ACPPAT120)
   Dodecanoyl-ACP (n-C12:0ACP) + H+ + Phosphate -> Acyl carrier protein + Dodecanoly-phosphate (n-C12:0)  (cytosol)

2. Acyl-phosphate:glycerol-3-phosphate acyltransferase (C12:0) (APG3PAT120)
   Dodecanoly-phosphate (n-C12:0) + Glycerol 3-phosphate -> 1-dodecanoyl-sn-glycerol 3-phosphate + H+ + Phosphate  (cytosol)
   Genes: WP_036750046.1

3. 1-tetradecanoyl-sn-glycerol 3-phosphate O-acyltransferase (n-C12:0) (AGPAT120), EC 2.3.1.51
   1-dodecanoyl-sn-glycerol 3-phosphate + Dodecanoyl-ACP (n-C12:0ACP) -> Acyl carrier protein + 1,2-didodecanoyl-sn-glycerol 3-phosphate  (cytosol)
   Genes: WP_036749999.1 or WP_036754361.1

4. CDP-diacylglycerol synthetase (n-C12:0) (DASYN120), EC 2.7.7.41
   CTP + H+ + 1,2-didodecanoyl-sn-glycerol 3-phosphate -> CDP-1,2-didodecanoylglycerol + Diphosphate  (cytosol)
   Genes: WP_036747791.1 or WP_036755931.1

5. Phosphatidylglycerol synthase (n-C12:0) (PGSA120), EC 2.7.8.5
   CDP-1,2-didodecanoylglycerol + Glycerol 3-phosphate -> CMP + H+ + Phosphatidylglycerophosphate (didodecanoyl, n-C12:0)  (cytosol)
   Genes: WP_036750687.1

6. Phosphatidylglycerol phosphate phosphatase (n-C14:0) (PGPP120), EC 3.1.3.27
   H2O + Phosphatidylglycerophosphate (didodecanoyl, n-C12:0) -> Phosphatidylglycerol (didodecanoyl, n-C12:0) + Phosphate  (cytosol)
   Genes: WP_036749953.1

7. Phosphatidylserine syntase (n-C12:0) (PSSA120), EC 2.7.8.8
   CDP-1,2-didodecanoylglycerol + L-Serine -> CMP + H+ + Phosphatidylserine (didodecanoyl, n-C12:0)  (cytosol)
   Genes: WP_036757395.1

8. Phosphatidylserine decarboxylase (n-C12:0) (PSD120), EC 4.1.1.65
   H+ + Phosphatidylserine (didodecanoyl, n-C12:0) -> CO2 + Phosphatidylethanolamine (didodecanoyl, n-C12:0)  (cytosol)
   Genes: WP_036750860.1

9. Phosphatidate phosphatase (n-C12:0) (PAPA120)
   H2O + 1,2-didodecanoyl-sn-glycerol 3-phosphate -> 1,2-Diacyl-sn-glycerol (didodecanoyl, n-C12:0) + Phosphate  (cytosol)

10. Diacylglycerol kinase (n-C12:0) (DAGK120)
   1,2-Diacyl-sn-glycerol (didodecanoyl, n-C12:0) + ATP -> ADP + H+ + 1,2-didodecanoyl-sn-glycerol 3-phosphate  (cytosol)
   Genes: WP_036756821.1

11. Acylphosphatase (C12:0) (APH120)
   Dodecanoly-phosphate (n-C12:0) + H2O -> Dodecanoate (n-C12:0) + 2 H+ + Phosphate  (cytosol)
   Genes: WP_036750618.1

12. Acyl-(acyl carrier protein):phosphate acyltransferase (C14:0) (ACPPAT140)
   H+ + Myristoyl-ACP (n-C14:0ACP) + Phosphate -> Acyl carrier protein + Tetradecanoyl-phosphate (n-C14:0)  (cytosol)

13. Acyl-phosphate:glycerol-3-phosphate acyltransferase (C14:0) (APG3PAT140)
   Glycerol 3-phosphate + Tetradecanoyl-phosphate (n-C14:0) -> 1-tetradecanoyl-sn-glycerol 3-phosphate + H+ + Phosphate  (cytosol)
   Genes: WP_036750046.1

14. 1-tetradecanoyl-sn-glycerol 3-phosphate O-acyltransferase (n-C14:0) (AGPAT140), EC 2.3.1.51
   1-tetradecanoyl-sn-glycerol 3-phosphate + Myristoyl-ACP (n-C14:0ACP) -> Acyl carrier protein + 1,2-ditetradecanoyl-sn-glycerol 3-phosphate  (cytosol)
   Genes: WP_036749999.1 or WP_036754361.1

15. CDP-diacylglycerol synthetase (n-C14:0) (DASYN140), EC 2.7.7.41
   CTP + H+ + 1,2-ditetradecanoyl-sn-glycerol 3-phosphate -> CDP-1,2-ditetradecanoylglycerol + Diphosphate  (cytosol)
   Genes: WP_036747791.1 or WP_036755931.1

16. Phosphatidylglycerol synthase (n-C14:0) (PGSA140)
   CDP-1,2-ditetradecanoylglycerol + Glycerol 3-phosphate -> CMP + H+ + Phosphatidylglycerophosphate (ditetradecanoyl, n-C14:0)  (cytosol)
   Genes: WP_036750687.1

17. Phosphatidylglycerol phosphate phosphatase (n-C14:0) (PGPP140)
   H2O + Phosphatidylglycerophosphate (ditetradecanoyl, n-C14:0) -> Phosphatidylglycerol (ditetradecanoyl, n-C14:0) + Phosphate  (cytosol)
   Genes: WP_036749953.1

18. Phosphatidylserine syntase (n-C14:0) (PSSA140)
   CDP-1,2-ditetradecanoylglycerol + L-Serine -> CMP + H+ + Phosphatidylserine (ditetradecanoyl, n-C14:0)  (cytosol)
   Genes: WP_036757395.1

19. Phosphatidylserine decarboxylase (n-C14:0) (PSD140)
   H+ + Phosphatidylserine (ditetradecanoyl, n-C14:0) -> CO2 + Phosphatidylethanolamine (ditetradecanoyl, n-C14:0)  (cytosol)
   Genes: WP_036750860.1

20. Phosphatidate phosphatase (n-C14:0) (PAPA140)
   H2O + 1,2-ditetradecanoyl-sn-glycerol 3-phosphate -> 1,2-Diacyl-sn-glycerol (ditetradecanoyl, n-C14:0) + Phosphate  (cytosol)

21. Diacylglycerol kinase (n-C14:0) (DAGK140)
   1,2-Diacyl-sn-glycerol (ditetradecanoyl, n-C14:0) + ATP -> ADP + H+ + 1,2-ditetradecanoyl-sn-glycerol 3-phosphate  (cytosol)
   Genes: WP_036756821.1

22. Acylphosphatase (C14:0) (APH140)
   H2O + Tetradecanoyl-phosphate (n-C14:0) -> 2 H+ + Phosphate + Tetradecanoate (n-C14:0)  (cytosol)
   Genes: WP_036750618.1

23. Acyl-(acyl carrier protein):phosphate acyltransferase (C14:1) (ACPPAT141)
   H+ + Phosphate + Cis-tetradec-7-enoyl-[acyl-carrier protein] (n-C14:1) -> Acyl carrier protein + Tetradecanoyl-phosphate (n-C14:1)  (cytosol)

24. Acyl-phosphate:glycerol-3-phosphate acyltransferase (C14:1) (APG3PAT141)
   Glycerol 3-phosphate + Tetradecanoyl-phosphate (n-C14:1) -> 1-tetradec-7-enoyl-sn-glycerol 3-phosphate + H+ + Phosphate  (cytosol)
   Genes: WP_036750046.1

25. 1-tetradec-7-enoyl-sn-glycerol 3-phosphate O-acyltransferase (n-C14:1) (AGPAT141), EC 2.3.1.51
   1-tetradec-7-enoyl-sn-glycerol 3-phosphate + Cis-tetradec-7-enoyl-[acyl-carrier protein] (n-C14:1) -> Acyl carrier protein + 1,2-ditetradec-7-enoyl-sn-glycerol 3-phosphate  (cytosol)
   Genes: WP_036749999.1 or WP_036754361.1

26. CDP-diacylglycerol synthetase (n-C14:1) (DASYN141), EC 2.7.7.41
   CTP + H+ + 1,2-ditetradec-7-enoyl-sn-glycerol 3-phosphate -> CDP-1,2-ditetradec-7-enoylglycerol + Diphosphate  (cytosol)
   Genes: WP_036747791.1 or WP_036755931.1

27. Phosphatidylglycerol synthase (n-C14:1) (PGSA141)
   CDP-1,2-ditetradec-7-enoylglycerol + Glycerol 3-phosphate -> CMP + H+ + Phosphatidylglycerophosphate (ditetradec-7-enoyl, n-C14:1)  (cytosol)
   Genes: WP_036750687.1

28. Phosphatidylglycerol phosphate phosphatase (n-C14:1) (PGPP141)
   H2O + Phosphatidylglycerophosphate (ditetradec-7-enoyl, n-C14:1) -> Phosphatidylglycerol (ditetradec-7-enoyl, n-C14:1) + Phosphate  (cytosol)
   Genes: WP_036749953.1

29. Phosphatidylserine syntase (n-C14:1) (PSSA141)
   CDP-1,2-ditetradec-7-enoylglycerol + L-Serine -> CMP + H+ + Phosphatidylserine (ditetradec-7-enoyl, n-C14:1)  (cytosol)
   Genes: WP_036757395.1

30. Phosphatidylserine decarboxylase (n-C14:1) (PSD141)
   H+ + Phosphatidylserine (ditetradec-7-enoyl, n-C14:1) -> CO2 + Phosphatidylethanolamine (ditetradec-7-enoyl, n-C14:1)  (cytosol)
   Genes: WP_036750860.1

31. Phosphatidate phosphatase (n-C14:1) (PAPA141)
   H2O + 1,2-ditetradec-7-enoyl-sn-glycerol 3-phosphate -> 1,2-Diacyl-sn-glycerol (ditetradec-7-enoyl, n-C14:1) + Phosphate  (cytosol)

32. Diacylglycerol kinase (n-C14:1) (DAGK141)
   1,2-Diacyl-sn-glycerol (ditetradec-7-enoyl, n-C14:1) + ATP -> ADP + H+ + 1,2-ditetradec-7-enoyl-sn-glycerol 3-phosphate  (cytosol)
   Genes: WP_036756821.1

33. Acylphosphatase (C14:1) (APH141)
   H2O + Tetradecanoyl-phosphate (n-C14:1) -> 2 H+ + Phosphate + Tetradecenoate (n-C14:1)  (cytosol)
   Genes: WP_036750618.1

34. Acyl-(acyl carrier protein):phosphate acyltransferase (C16:0) (ACPPAT160)
   H+ + Palmitoyl-ACP (n-C16:0ACP) + Phosphate -> Acyl carrier protein + Hexadecanoyl-phosphate (n-C16:0)  (cytosol)

35. Acyl-phosphate:glycerol-3-phosphate acyltransferase (C16:0) (APG3PAT160)
   Glycerol 3-phosphate + Hexadecanoyl-phosphate (n-C16:0) -> 1-hexadecanoyl-sn-glycerol 3-phosphate + H+ + Phosphate  (cytosol)
   Genes: WP_036750046.1

36. 1-hexadecanoyl-sn-glycerol 3-phosphate O-acyltransferase (n-C16:0) (AGPAT160), EC 2.3.1.51
   1-hexadecanoyl-sn-glycerol 3-phosphate + Palmitoyl-ACP (n-C16:0ACP) -> Acyl carrier protein + 1,2-dihexadecanoyl-sn-glycerol 3-phosphate  (cytosol)
   Genes: WP_036749999.1 or WP_036754361.1

37. CDP-diacylglycerol synthetase (n-C16:0) (DASYN160), EC 2.7.7.41
   CTP + H+ + 1,2-dihexadecanoyl-sn-glycerol 3-phosphate -> CDP-1,2-dihexadecanoylglycerol + Diphosphate  (cytosol)
   Genes: WP_036747791.1 or WP_036755931.1

38. CDPPT160
   CDP-1,2-dihexadecanoylglycerol + Myo-Inositol -> CMP + H+ + Phosphatidyl 1D myo inositol  (cytosol)

39. Phosphatidylglycerol synthase (n-C16:0) (PGSA160), EC 2.7.8.5
   CDP-1,2-dihexadecanoylglycerol + Glycerol 3-phosphate -> CMP + H+ + Phosphatidylglycerophosphate (dihexadecanoyl, n-C16:0)  (cytosol)
   Genes: WP_036750687.1

40. Phosphatidylglycerol phosphate phosphatase (n-C16:0) (PGPP160), EC 3.1.3.27
   H2O + Phosphatidylglycerophosphate (dihexadecanoyl, n-C16:0) -> Phosphatidylglycerol (dihexadecanoyl, n-C16:0) + Phosphate  (cytosol)
   Genes: WP_036749953.1

41. Phosphatidylserine syntase (n-C16:0) (PSSA160), EC 2.7.8.8
   CDP-1,2-dihexadecanoylglycerol + L-Serine -> CMP + H+ + Phosphatidylserine (dihexadecanoyl, n-C16:0)  (cytosol)
   Genes: WP_036757395.1

42. Phosphatidylserine decarboxylase (n-C16:0) (PSD160), EC 4.1.1.65
   H+ + Phosphatidylserine (dihexadecanoyl, n-C16:0) -> CO2 + Phosphatidylethanolamine (dihexadecanoyl, n-C16:0)  (cytosol)
   Genes: WP_036750860.1

43. Acylphosphatase (C16:0) (APH160)
   H2O + Hexadecanoyl-phosphate (n-C16:0) -> 2 H+ + Hexadecanoate (n-C16:0) + Phosphate  (cytosol)
   Genes: WP_036750618.1

44. 2-acyl-glycerophospho-ethanolamine acyltransferase (n-C16:0) (2AGPEAT160), EC 2.3.1.40
   2-Acyl-sn-glycero-3-phosphoethanolamine (n-C16:0) + ATP + Hexadecanoate (n-C16:0) -> AMP + Phosphatidylethanolamine (dihexadecanoyl, n-C16:0) + Diphosphate  (cytosol)
   Genes: WP_036754281.1 or WP_081819683.1

45. Acyl-(acyl carrier protein):phosphate acyltransferase (C16:1) (ACPPAT161)
   H+ + Cis-hexadec-9-enoyl-[acyl-carrier protein] (n-C16:1) + Phosphate -> Acyl carrier protein + Hexadecanoyl-phosphate (n-C16:1)  (cytosol)

46. Acyl-phosphate:glycerol-3-phosphate acyltransferase (C16:1) (APG3PAT161)
   Glycerol 3-phosphate + Hexadecanoyl-phosphate (n-C16:1) -> 1-hexadec-9-enoyl-sn-glycerol 3-phosphate + H+ + Phosphate  (cytosol)
   Genes: WP_036750046.1

47. 1-hexadec-7-enoyl-sn-glycerol 3-phosphate O-acyltransferase (n-C16:1) (AGPAT161), EC 2.3.1.51
   1-hexadec-9-enoyl-sn-glycerol 3-phosphate + Cis-hexadec-9-enoyl-[acyl-carrier protein] (n-C16:1) -> Acyl carrier protein + 1,2-dihexadec-9-enoyl-sn-glycerol 3-phosphate  (cytosol)
   Genes: WP_036749999.1 or WP_036754361.1

48. CDP-diacylglycerol synthetase (n-C16:1) (DASYN161), EC 2.7.7.41
   CTP + H+ + 1,2-dihexadec-9-enoyl-sn-glycerol 3-phosphate -> CDP-1,2-dihexadec-9-enoylglycerol + Diphosphate  (cytosol)
   Genes: WP_036747791.1 or WP_036755931.1

49. Phosphatidylglycerol synthase (n-C16:1) (PGSA161), EC 2.7.8.5
   CDP-1,2-dihexadec-9-enoylglycerol + Glycerol 3-phosphate -> CMP + H+ + Phosphatidylglycerophosphate (dihexadec-9-enoyl, n-C16:1)  (cytosol)
   Genes: WP_036750687.1

50. Phosphatidylglycerol phosphate phosphatase (n-C16:1) (PGPP161), EC 3.1.3.27
   H2O + Phosphatidylglycerophosphate (dihexadec-9-enoyl, n-C16:1) -> Phosphatidylglycerol (dihexadec-9-enoyl, n-C16:1) + Phosphate  (cytosol)
   Genes: WP_036749953.1

51. Phosphatidylserine syntase (n-C16:1) (PSSA161), EC 2.7.8.8
   CDP-1,2-dihexadec-9-enoylglycerol + L-Serine -> CMP + H+ + Phosphatidylserine (dihexadec-9-enoyl, n-C16:1)  (cytosol)
   Genes: WP_036757395.1

52. Phosphatidylserine decarboxylase (n-C16:1) (PSD161), EC 4.1.1.65
   H+ + Phosphatidylserine (dihexadec-9-enoyl, n-C16:1) -> CO2 + Phosphatidylethanolamine (dihexadec-9enoyl, n-C16:1)  (cytosol)
   Genes: WP_036750860.1

53. Phosphatidate phosphatase (n-C16:1) (PAPA161)
   H2O + 1,2-dihexadec-9-enoyl-sn-glycerol 3-phosphate -> 1,2-Diacyl-sn-glycerol (dihexadec-9-enoyl, n-C16:1) + Phosphate  (cytosol)

54. Diacylglycerol kinase (n-C16:1) (DAGK161)
   1,2-Diacyl-sn-glycerol (dihexadec-9-enoyl, n-C16:1) + ATP -> ADP + H+ + 1,2-dihexadec-9-enoyl-sn-glycerol 3-phosphate  (cytosol)
   Genes: WP_036756821.1

55. Acylphosphatase (C16:1) (APH161)
   H2O + Hexadecanoyl-phosphate (n-C16:1) -> 2 H+ + Hexadecenoate (n-C16:1) + Phosphate  (cytosol)
   Genes: WP_036750618.1

56. Acyl-(acyl carrier protein):phosphate acyltransferase (C18:0) (ACPPAT180)
   H+ + Octadecanoyl-ACP (n-C18:0ACP) + Phosphate -> Acyl carrier protein + Octadecanoyl-phosphate (n-C18:0)  (cytosol)

57. Acyl-phosphate:glycerol-3-phosphate acyltransferase (C18:0) (APG3PAT180)
   Glycerol 3-phosphate + Octadecanoyl-phosphate (n-C18:0) -> 1-octadecanoyl-sn-glycerol 3-phosphate + H+ + Phosphate  (cytosol)
   Genes: WP_036750046.1

58. 1-octadecanoyl-sn-glycerol 3-phosphate O-acyltransferase (n-C18:0) (AGPAT180), EC 2.3.1.51
   1-octadecanoyl-sn-glycerol 3-phosphate + Octadecanoyl-ACP (n-C18:0ACP) -> Acyl carrier protein + 1,2-dioctadecanoyl-sn-glycerol 3-phosphate  (cytosol)
   Genes: WP_036749999.1 or WP_036754361.1

59. CDP-diacylglycerol synthetase (n-C18:0) (DASYN180), EC 2.7.7.41
   CTP + H+ + 1,2-dioctadecanoyl-sn-glycerol 3-phosphate -> CDP-1,2-dioctadecanoylglycerol + Diphosphate  (cytosol)
   Genes: WP_036747791.1 or WP_036755931.1

60. Phosphatidylglycerol synthase (n-C18:0) (PGSA180), EC 2.7.8.5
   CDP-1,2-dioctadecanoylglycerol + Glycerol 3-phosphate -> CMP + H+ + Phosphatidylglycerophosphate (dioctadecanoyl, n-C18:0)  (cytosol)
   Genes: WP_036750687.1

61. Phosphatidylglycerol phosphate phosphatase (n-C18:0) (PGPP180), EC 3.1.3.27
   H2O + Phosphatidylglycerophosphate (dioctadecanoyl, n-C18:0) -> Phosphatidylglycerol (dioctadecanoyl, n-C18:0) + Phosphate  (cytosol)
   Genes: WP_036749953.1

62. Phosphatidylserine syntase (n-C18:0) (PSSA180), EC 2.7.8.8
   CDP-1,2-dioctadecanoylglycerol + L-Serine -> CMP + H+ + Phosphatidylserine (dioctadecanoyl, n-C18:0)  (cytosol)
   Genes: WP_036757395.1

63. Phosphatidylserine decarboxylase (n-C18:0) (PSD180), EC 4.1.1.65
   H+ + Phosphatidylserine (dioctadecanoyl, n-C18:0) -> CO2 + Phosphatidylethanolamine (dioctadecanoyl, n-C18:0)  (cytosol)
   Genes: WP_036750860.1

64. Phosphatidate phosphatase (n-C18:0) (PAPA180)
   H2O + 1,2-dioctadecanoyl-sn-glycerol 3-phosphate -> 1,2-Diacyl-sn-glycerol (dioctadecanoyl, n-C18:0) + Phosphate  (cytosol)

65. Diacylglycerol kinase (n-C18:0) (DAGK180)
   1,2-Diacyl-sn-glycerol (dioctadecanoyl, n-C18:0) + ATP -> ADP + H+ + 1,2-dioctadecanoyl-sn-glycerol 3-phosphate  (cytosol)
   Genes: WP_036756821.1

66. Acylphosphatase (C18:0) (APH180)
   H2O + Octadecanoyl-phosphate (n-C18:0) -> 2 H+ + Octadecanoate (n-C18:0) + Phosphate  (cytosol)
   Genes: WP_036750618.1

67. 2-acyl-glycerophospho-ethanolamine acyltransferase (n-C18:0) (2AGPEAT180), EC 2.3.1.40
   2-Acyl-sn-glycero-3-phosphoethanolamine (n-C18:0) + ATP + Octadecanoate (n-C18:0) -> AMP + Phosphatidylethanolamine (dioctadecanoyl, n-C18:0) + Diphosphate  (cytosol)
   Genes: WP_036754281.1 or WP_081819683.1

68. Acyl-(acyl carrier protein):phosphate acyltransferase (C18:1) (ACPPAT181)
   H+ + Cis-octadec-11-enoyl-[acyl-carrier protein] (n-C18:1) + Phosphate -> Acyl carrier protein + Octadecanoyl-phosphate (n-C18:1)  (cytosol)

69. Acyl-phosphate:glycerol-3-phosphate acyltransferase (C18:1) (APG3PAT181)
   Glycerol 3-phosphate + Octadecanoyl-phosphate (n-C18:1) -> 1-octadec-11-enoyl-sn-glycerol 3-phosphate + H+ + Phosphate  (cytosol)
   Genes: WP_036750046.1

70. 1-octadec-7-enoyl-sn-glycerol 3-phosphate O-acyltransferase (n-C18:1) (AGPAT181), EC 2.3.1.51
   1-octadec-11-enoyl-sn-glycerol 3-phosphate + Cis-octadec-11-enoyl-[acyl-carrier protein] (n-C18:1) -> Acyl carrier protein + 1,2-dioctadec-11-enoyl-sn-glycerol 3-phosphate  (cytosol)
   Genes: WP_036749999.1 or WP_036754361.1

71. CDP-diacylglycerol synthetase (n-C18:1) (DASYN181), EC 2.7.7.41
   CTP + H+ + 1,2-dioctadec-11-enoyl-sn-glycerol 3-phosphate -> CDP-1,2-dioctadec-11-enoylglycerol + Diphosphate  (cytosol)
   Genes: WP_036747791.1 or WP_036755931.1

72. Phosphatidylglycerol synthase (n-C18:1) (PGSA181), EC 2.7.8.5
   CDP-1,2-dioctadec-11-enoylglycerol + Glycerol 3-phosphate -> CMP + H+ + Phosphatidylglycerophosphate (dioctadec-11-enoyl, n-C18:1)  (cytosol)
   Genes: WP_036750687.1

73. Phosphatidylglycerol phosphate phosphatase (n-C18:1) (PGPP181), EC 3.1.3.27
   H2O + Phosphatidylglycerophosphate (dioctadec-11-enoyl, n-C18:1) -> Phosphatidylglycerol (dioctadec-11-enoyl, n-C18:1) + Phosphate  (cytosol)
   Genes: WP_036749953.1

74. Phosphatidylserine syntase (n-C18:1) (PSSA181), EC 2.7.8.8
   CDP-1,2-dioctadec-11-enoylglycerol + L-Serine -> CMP + H+ + Phosphatidylserine (dioctadec-11-enoyl, n-C18:1)  (cytosol)
   Genes: WP_036757395.1

75. Phosphatidylserine decarboxylase (n-C18:1) (PSD181), EC 4.1.1.65
   H+ + Phosphatidylserine (dioctadec-11-enoyl, n-C18:1) -> CO2 + Phosphatidylethanolamine (dioctadec-11-enoyl, n-C18:1)  (cytosol)
   Genes: WP_036750860.1

76. Phosphatidate phosphatase (n-C18:1) (PAPA181)
   H2O + 1,2-dioctadec-11-enoyl-sn-glycerol 3-phosphate -> 1,2-Diacyl-sn-glycerol (dioctadec-11-enoyl, n-C18:1) + Phosphate  (cytosol)

77. Diacylglycerol kinase (n-C18:1) (DAGK181)
   1,2-Diacyl-sn-glycerol (dioctadec-11-enoyl, n-C18:1) + ATP -> ADP + H+ + 1,2-dioctadec-11-enoyl-sn-glycerol 3-phosphate  (cytosol)
   Genes: WP_036756821.1

78. Acylphosphatase (C18:1) (APH181)
   H2O + Octadecanoyl-phosphate (n-C18:1) -> 2 H+ + Octadecenoate (n-C18:1) + Phosphate  (cytosol)
   Genes: WP_036750618.1

79. Aldose reductase (acetol) (ALR4x)
   Acetol + H+ + Nicotinamide adenine dinucleotide - reduced -> (R)-Propane-1,2-diol + Nicotinamide adenine dinucleotide  (cytosol)

80. Diacylglycerol kinase (n-C16:0) (DAGK160), EC 2.7.1.107
   1,2-Diacyl-sn-glycerol (dihexadecanoyl, n-C16:0) + ATP -> ADP + H+ + 1,2-dihexadecanoyl-sn-glycerol 3-phosphate  (cytosol)
   Genes: WP_036756821.1

81. Glycerophosphodiester phosphodiesterase (Glycerophosphocholine) (GPDDA1), EC 3.1.4.46
   Sn-Glycero-3-phosphocholine + H2O -> Choline + Glycerol 3-phosphate + H+  (cytosol)
   Genes: WP_036749564.1 or WP_036753320.1

82. Glycerol-3-phosphate acyltransferase (C12:0) (G3PAT120), EC 2.3.1.15
   Dodecanoyl-ACP (n-C12:0ACP) + Glycerol 3-phosphate -> 1-dodecanoyl-sn-glycerol 3-phosphate + Acyl carrier protein  (cytosol)
   Genes: WP_036750360.1

83. Glycerol-3-phosphate acyltransferase (C14:0) (G3PAT140), EC 2.3.1.15
   Glycerol 3-phosphate + Myristoyl-ACP (n-C14:0ACP) -> 1-tetradecanoyl-sn-glycerol 3-phosphate + Acyl carrier protein  (cytosol)
   Genes: WP_036750360.1

84. Glycerol-3-phosphate acyltransferase (C14:1) (G3PAT141), EC 2.3.1.15
   Glycerol 3-phosphate + Cis-tetradec-7-enoyl-[acyl-carrier protein] (n-C14:1) -> 1-tetradec-7-enoyl-sn-glycerol 3-phosphate + Acyl carrier protein  (cytosol)
   Genes: WP_036750360.1

85. Glycerol-3-phosphate acyltransferase (C16:0) (G3PAT160), EC 2.3.1.15
   Glycerol 3-phosphate + Palmitoyl-ACP (n-C16:0ACP) -> 1-hexadecanoyl-sn-glycerol 3-phosphate + Acyl carrier protein  (cytosol)
   Genes: WP_036750360.1

86. Glycerol-3-phosphate acyltransferase (C16:1) (G3PAT161), EC 2.3.1.15
   Glycerol 3-phosphate + Cis-hexadec-9-enoyl-[acyl-carrier protein] (n-C16:1) -> 1-hexadec-9-enoyl-sn-glycerol 3-phosphate + Acyl carrier protein  (cytosol)
   Genes: WP_036750360.1

87. Glycerol-3-phosphate acyltransferase (C18:0) (G3PAT180), EC 2.3.1.15
   Glycerol 3-phosphate + Octadecanoyl-ACP (n-C18:0ACP) -> 1-octadecanoyl-sn-glycerol 3-phosphate + Acyl carrier protein  (cytosol)
   Genes: WP_036750360.1

88. Glycerol-3-phosphate acyltransferase (C18:1) (G3PAT181), EC 2.3.1.15
   Glycerol 3-phosphate + Cis-octadec-11-enoyl-[acyl-carrier protein] (n-C18:1) -> 1-octadec-11-enoyl-sn-glycerol 3-phosphate + Acyl carrier protein  (cytosol)
   Genes: WP_036750360.1

89. Glycerol-3-phosphate dehydrogenase (NAD) (G3PD1), EC 1.1.1.94
   Glycerol 3-phosphate + Nicotinamide adenine dinucleotide <-> Dihydroxyacetone phosphate + H+ + Nicotinamide adenine dinucleotide - reduced  (cytosol)
   Genes: WP_036756704.1

90. Glycerol-3-phosphate dehydrogenase (NADP) (G3PD2_1), EC 1.1.1.94
   Dihydroxyacetone phosphate + H+ + Nicotinamide adenine dinucleotide phosphate - reduced -> Glycerol 3-phosphate + Nicotinamide adenine dinucleotide phosphate  (cytosol)
   Genes: WP_036754705.1

91. Glycerophosphodiester phosphodiesterase (Glycerophosphocholine) (GPDDA1pp), EC 3.1.4.46
   Sn-Glycero-3-phosphocholine + H2O -> Choline + Glycerol 3-phosphate + H+  (periplasm)
   Genes: WP_036749564.1

92. Glycerophosphodiester phosphodiesterase (Glycerophosphoserine) (GPDDA3), EC 3.1.4.46
   Glycerophosphoserine + H2O -> Glycerol 3-phosphate + H+ + L-Serine  (cytosol)
   Genes: WP_036749564.1 or WP_036753320.1

93. Glycerophosphodiester phosphodiesterase (Glycerophosphoserine) (GPDDA3pp), EC 3.1.4.46
   Glycerophosphoserine + H2O -> Glycerol 3-phosphate + H+ + L-Serine  (periplasm)
   Genes: WP_036749564.1

94. Glycerophosphodiester phosphodiesterase (Glycerophosphoglycerol) (GPDDA4), EC 3.1.4.46
   Glycerophosphoglycerol + H2O -> Glycerol + Glycerol 3-phosphate + H+  (cytosol)
   Genes: WP_036749564.1 or WP_036753320.1

95. Glycerophosphodiester phosphodiesterase (Glycerophosphoinositol) (GPDDA5), EC 3.1.4.44
   Sn-Glycero-3-phospho-1-inositol + H2O -> Glycerol 3-phosphate + H+ + Myo-Inositol  (cytosol)
   Genes: WP_036749564.1 or WP_036753320.1

96. Glycerophosphodiester phosphodiesterase (Glycerophosphoinositol) (GPDDA5pp), EC 3.1.4.44
   Sn-Glycero-3-phospho-1-inositol + H2O -> Glycerol 3-phosphate + H+ + Myo-Inositol  (periplasm)
   Genes: WP_036749564.1

97. Lysophospholipase L2 (2-acylglycerophosphoethanolamine, n-C16:0) (LPLIPAL2E160), EC 3.1.1.5
   2-Acyl-sn-glycero-3-phosphoethanolamine (n-C16:0) + H2O -> Sn-Glycero-3-phosphoethanolamine + H+ + Hexadecanoate (n-C16:0)  (cytosol)
   Genes: WP_081819575.1

98. Glycerophosphodiester phosphodiesterase (Glycerophosphoethanolamine) (GPDDA2), EC 3.1.4.46
   Sn-Glycero-3-phosphoethanolamine + H2O -> Ethanolamine + Glycerol 3-phosphate + H+  (cytosol)
   Genes: WP_036749564.1 or WP_036753320.1

99. Lysophospholipase L2 (2-acylglycerophosphoethanolamine, n-C18:0) (LPLIPAL2E180), EC 3.1.1.5
   2-Acyl-sn-glycero-3-phosphoethanolamine (n-C18:0) + H2O -> Sn-Glycero-3-phosphoethanolamine + H+ + Octadecanoate (n-C18:0)  (cytosol)
   Genes: WP_081819575.1

100. Phosphatidylglycerol phosphate phosphatase (periplasm, n-C14:0) (PGPP120pp), EC 3.1.3.27
   H2O + Phosphatidylglycerophosphate (didodecanoyl, n-C12:0) -> Phosphatidylglycerol (didodecanoyl, n-C12:0) + Phosphate  (periplasm)
   Genes: WP_036749953.1

101. Phospholipase A2 (phosphatidylglycerol, n-C12:0) (periplasm) (PLIPA2G120pp)
   H2O + Phosphatidylglycerol (didodecanoyl, n-C12:0) -> 1-Acyl-sn-glycero-3-phosphoglycerol (n-C12:0) + Dodecanoate (n-C12:0) + H+  (periplasm)

102. Lysophospholipase L1 (2-acylglycerophosphoglycerol, n-C12:0) (periplasm) (LPLIPAL1G120pp)
   1-Acyl-sn-glycero-3-phosphoglycerol (n-C12:0) + H2O -> Dodecanoate (n-C12:0) + Glycerophosphoglycerol + H+  (periplasm)
   Genes: WP_036748258.1

103. Glycerophosphodiester phosphodiesterase (Glycerophosphoglycerol) (GPDDA4pp), EC 3.1.4.46
   Glycerophosphoglycerol + H2O -> Glycerol + Glycerol 3-phosphate + H+  (periplasm)
   Genes: WP_036749564.1

104. Phosphatidylglycerol phosphate phosphatase (periplasm, n-C14:0) (PGPP140pp)
   H2O + Phosphatidylglycerophosphate (ditetradecanoyl, n-C14:0) -> Phosphatidylglycerol (ditetradecanoyl, n-C14:0) + Phosphate  (periplasm)
   Genes: WP_036749953.1

105. Phospholipase A2 (phosphatidylglycerol, n-C14:0) (periplasm) (PLIPA2G140pp)
   H2O + Phosphatidylglycerol (ditetradecanoyl, n-C14:0) -> 1-Acyl-sn-glycero-3-phosphoglycerol (n-C14:0) + H+ + Tetradecanoate (n-C14:0)  (periplasm)

106. Lysophospholipase L1 (2-acylglycerophosphoglycerol, n-C14:0) (periplasm) (LPLIPAL1G140pp)
   1-Acyl-sn-glycero-3-phosphoglycerol (n-C14:0) + H2O -> Glycerophosphoglycerol + H+ + Tetradecanoate (n-C14:0)  (periplasm)
   Genes: WP_036748258.1

107. Phosphatidylglycerol phosphate phosphatase (periplasm, n-C14:1) (PGPP141pp)
   H2O + Phosphatidylglycerophosphate (ditetradec-7-enoyl, n-C14:1) -> Phosphatidylglycerol (ditetradec-7-enoyl, n-C14:1) + Phosphate  (periplasm)
   Genes: WP_036749953.1

108. Phospholipase A2 (phosphatidylglycerol, n-C14:1) (periplasm) (PLIPA2G141pp)
   H2O + Phosphatidylglycerol (ditetradec-7-enoyl, n-C14:1) -> 1-Acyl-sn-glycero-3-phosphoglycerol (n-C14:1) + H+ + Tetradecenoate (n-C14:1)  (periplasm)

109. Lysophospholipase L1 (2-acylglycerophosphoglycerol, n-C14:1) (periplasm) (LPLIPAL1G141pp)
   1-Acyl-sn-glycero-3-phosphoglycerol (n-C14:1) + H2O -> Glycerophosphoglycerol + H+ + Tetradecenoate (n-C14:1)  (periplasm)
   Genes: WP_036748258.1

110. Phosphatidylglycerol phosphate phosphatase (periplasm, n-C16:0) (PGPP160pp), EC 3.1.3.27
   H2O + Phosphatidylglycerophosphate (dihexadecanoyl, n-C16:0) -> Phosphatidylglycerol (dihexadecanoyl, n-C16:0) + Phosphate  (periplasm)
   Genes: WP_036749953.1

111. Phospholipase A2 (phosphatidylglycerol, n-C16:0) (periplasm) (PLIPA2G160pp)
   H2O + Phosphatidylglycerol (dihexadecanoyl, n-C16:0) -> 1-Acyl-sn-glycero-3-phosphoglycerol (n-C16:0) + H+ + Hexadecanoate (n-C16:0)  (periplasm)

112. Lysophospholipase L1 (2-acylglycerophosphoglycerol, n-C16:0) (periplasm) (LPLIPAL1G160pp)
   1-Acyl-sn-glycero-3-phosphoglycerol (n-C16:0) + H2O -> Glycerophosphoglycerol + H+ + Hexadecanoate (n-C16:0)  (periplasm)
   Genes: WP_036748258.1

113. Phosphatidylglycerol phosphate phosphatase (periplasm, n-C16:1) (PGPP161pp), EC 3.1.3.27
   H2O + Phosphatidylglycerophosphate (dihexadec-9-enoyl, n-C16:1) -> Phosphatidylglycerol (dihexadec-9-enoyl, n-C16:1) + Phosphate  (periplasm)
   Genes: WP_036749953.1

114. Phospholipase A2 (phosphatidylglycerol, n-C16:1) (periplasm) (PLIPA2G161pp)
   H2O + Phosphatidylglycerol (dihexadec-9-enoyl, n-C16:1) -> 1-Acyl-sn-glycero-3-phosphoglycerol (n-C16:1) + H+ + Hexadecenoate (n-C16:1)  (periplasm)

115. Lysophospholipase L1 (2-acylglycerophosphoglycerol, n-C16:1) (periplasm) (LPLIPAL1G161pp)
   1-Acyl-sn-glycero-3-phosphoglycerol (n-C16:1) + H2O -> Glycerophosphoglycerol + H+ + Hexadecenoate (n-C16:1)  (periplasm)
   Genes: WP_036748258.1

116. Phosphatidylglycerol phosphate phosphatase (periplasm, n-C18:0) (PGPP180pp), EC 3.1.3.27
   H2O + Phosphatidylglycerophosphate (dioctadecanoyl, n-C18:0) -> Phosphatidylglycerol (dioctadecanoyl, n-C18:0) + Phosphate  (periplasm)
   Genes: WP_036749953.1

117. Phospholipase A2 (phosphatidylglycerol, n-C18:0) (periplasm) (PLIPA2G180pp)
   H2O + Phosphatidylglycerol (dioctadecanoyl, n-C18:0) -> 1-Acyl-sn-glycero-3-phosphoglycerol (n-C18:0) + H+ + Octadecanoate (n-C18:0)  (periplasm)

118. Lysophospholipase L1 (2-acylglycerophosphoglycerol, n-C18:0) (periplasm) (LPLIPAL1G180pp)
   1-Acyl-sn-glycero-3-phosphoglycerol (n-C18:0) + H2O -> Glycerophosphoglycerol + H+ + Octadecanoate (n-C18:0)  (periplasm)
   Genes: WP_036748258.1

119. Phosphatidylglycerol phosphate phosphatase (periplasm, n-C18:1) (PGPP181pp), EC 3.1.3.27
   H2O + Phosphatidylglycerophosphate (dioctadec-11-enoyl, n-C18:1) -> Phosphatidylglycerol (dioctadec-11-enoyl, n-C18:1) + Phosphate  (periplasm)
   Genes: WP_036749953.1

120. Phospholipase A2 (phosphatidylglycerol, n-C18:1) (periplasm) (PLIPA2G181pp)
   H2O + Phosphatidylglycerol (dioctadec-11-enoyl, n-C18:1) -> 1-Acyl-sn-glycero-3-phosphoglycerol (n-C18:1) + H+ + Octadecenoate (n-C18:1)  (periplasm)

121. Lysophospholipase L1 (2-acylglycerophosphoglycerol, n-C18:1) (periplasm) (LPLIPAL1G181pp)
   1-Acyl-sn-glycero-3-phosphoglycerol (n-C18:1) + H2O -> Glycerophosphoglycerol + H+ + Octadecenoate (n-C18:1)  (periplasm)
   Genes: WP_036748258.1

122. Phospholipase A2 (phosphatidate, n-C12:0) (periplasm) (PLIPA2A120pp), EC 3.1.1.4
   H2O + 1,2-didodecanoyl-sn-glycerol 3-phosphate -> 1-dodecanoyl-sn-glycerol 3-phosphate + Dodecanoate (n-C12:0) + H+  (periplasm)

123. Lysophospholipase L1 (2-acylglycerophosphotidate, n-C12:0) (periplasm) (LPLIPAL1A120pp), EC 3.1.1.5
   1-dodecanoyl-sn-glycerol 3-phosphate + H2O -> Dodecanoate (n-C12:0) + Glycerol 3-phosphate + H+  (periplasm)
   Genes: WP_036748258.1

124. Phospholipase A2 (phosphatidate, n-C14:0) (periplasm) (PLIPA2A140pp), EC 3.1.1.4
   H2O + 1,2-ditetradecanoyl-sn-glycerol 3-phosphate -> 1-tetradecanoyl-sn-glycerol 3-phosphate + H+ + Tetradecanoate (n-C14:0)  (periplasm)

125. Lysophospholipase L1 (2-acylglycerophosphotidate, n-C14:0) (periplasm) (LPLIPAL1A140pp), EC 3.1.1.5
   1-tetradecanoyl-sn-glycerol 3-phosphate + H2O -> Glycerol 3-phosphate + H+ + Tetradecanoate (n-C14:0)  (periplasm)
   Genes: WP_036748258.1

126. Phospholipase A2 (phosphatidate, n-C14:1) (periplasm) (PLIPA2A141pp), EC 3.1.1.4
   H2O + 1,2-ditetradec-7-enoyl-sn-glycerol 3-phosphate -> 1-tetradec-7-enoyl-sn-glycerol 3-phosphate + H+ + Tetradecenoate (n-C14:1)  (periplasm)

127. Lysophospholipase L1 (2-acylglycerophosphotidate, n-C14:1) (periplasm) (LPLIPAL1A141pp), EC 3.1.1.5
   1-tetradec-7-enoyl-sn-glycerol 3-phosphate + H2O -> Glycerol 3-phosphate + H+ + Tetradecenoate (n-C14:1)  (periplasm)
   Genes: WP_036748258.1

128. Phospholipase A2 (phosphatidate, n-C16:0) (periplasm) (PLIPA2A160pp), EC 3.1.1.4
   H2O + 1,2-dihexadecanoyl-sn-glycerol 3-phosphate -> 1-hexadecanoyl-sn-glycerol 3-phosphate + H+ + Hexadecanoate (n-C16:0)  (periplasm)

129. Lysophospholipase L1 (2-acylglycerophosphotidate, n-C16:0) (periplasm) (LPLIPAL1A160pp), EC 3.1.1.5
   1-hexadecanoyl-sn-glycerol 3-phosphate + H2O -> Glycerol 3-phosphate + H+ + Hexadecanoate (n-C16:0)  (periplasm)
   Genes: WP_036748258.1

130. Phospholipase A2 (phosphatidate, n-C16:1) (periplasm) (PLIPA2A161pp)
   H2O + 1,2-dihexadec-9-enoyl-sn-glycerol 3-phosphate -> 1-hexadec-9-enoyl-sn-glycerol 3-phosphate + H+ + Hexadecenoate (n-C16:1)  (periplasm)

131. Lysophospholipase L1 (2-acylglycerophosphotidate, n-C16:1) (periplasm) (LPLIPAL1A161pp)
   1-hexadec-9-enoyl-sn-glycerol 3-phosphate + H2O -> Glycerol 3-phosphate + H+ + Hexadecenoate (n-C16:1)  (periplasm)
   Genes: WP_036748258.1

132. Phospholipase A2 (phosphatidate, n-C18:0) (periplasm) (PLIPA2A180pp), EC 3.1.1.4
   H2O + 1,2-dioctadecanoyl-sn-glycerol 3-phosphate -> 1-octadecanoyl-sn-glycerol 3-phosphate + H+ + Octadecanoate (n-C18:0)  (periplasm)

133. Lysophospholipase L1 (2-acylglycerophosphotidate, n-C18:0) (periplasm) (LPLIPAL1A180pp), EC 3.1.1.5
   1-octadecanoyl-sn-glycerol 3-phosphate + H2O -> Glycerol 3-phosphate + H+ + Octadecanoate (n-C18:0)  (periplasm)
   Genes: WP_036748258.1

134. Phospholipase A2 (phosphatidate, n-C18:1) (periplasm) (PLIPA2A181pp)
   H2O + 1,2-dioctadec-11-enoyl-sn-glycerol 3-phosphate -> 1-octadec-11-enoyl-sn-glycerol 3-phosphate + H+ + Octadecenoate (n-C18:1)  (periplasm)

135. Lysophospholipase L1 (2-acylglycerophosphotidate, n-C18:1) (periplasm) (LPLIPAL1A181pp)
   1-octadec-11-enoyl-sn-glycerol 3-phosphate + H2O -> Glycerol 3-phosphate + H+ + Octadecenoate (n-C18:1)  (periplasm)
   Genes: WP_036748258.1

136. Phospholipase A2 (phosphatidylethanolamine, n-C12:0) (periplasm) (PLIPA2E120pp)
   H2O + Phosphatidylethanolamine (didodecanoyl, n-C12:0) -> 1-Acyl-sn-glycero-3-phosphoethanolamine (n-C12:0) + Dodecanoate (n-C12:0) + H+  (periplasm)

137. Lysophospholipase L1 (2-acylglycerophosphoethanolamine, n-C12:0) (periplasm) (LPLIPAL1E120pp)
   1-Acyl-sn-glycero-3-phosphoethanolamine (n-C12:0) + H2O -> Dodecanoate (n-C12:0) + Sn-Glycero-3-phosphoethanolamine + H+  (periplasm)
   Genes: WP_036748258.1

138. Glycerophosphodiester phosphodiesterase (Glycerophosphoethanolamine) (GPDDA2pp), EC 3.1.4.46
   Sn-Glycero-3-phosphoethanolamine + H2O -> Ethanolamine + Glycerol 3-phosphate + H+  (periplasm)
   Genes: WP_036749564.1

139. Phospholipase A2 (phosphatidylethanolamine, n-C14:0) (periplasm) (PLIPA2E140pp)
   H2O + Phosphatidylethanolamine (ditetradecanoyl, n-C14:0) -> 1-Acyl-sn-glycero-3-phosphoethanolamine (n-C14:0) + H+ + Tetradecanoate (n-C14:0)  (periplasm)

140. Lysophospholipase L1 (2-acylglycerophosphoethanolamine, n-C14:0) (periplasm) (LPLIPAL1E140pp)
   1-Acyl-sn-glycero-3-phosphoethanolamine (n-C14:0) + H2O -> Sn-Glycero-3-phosphoethanolamine + H+ + Tetradecanoate (n-C14:0)  (periplasm)
   Genes: WP_036748258.1

141. Phospholipase A2 (phosphatidylethanolamine, n-C14:1) (periplasm) (PLIPA2E141pp)
   H2O + Phosphatidylethanolamine (ditetradec-7-enoyl, n-C14:1) -> 1-Acyl-sn-glycero-3-phosphoethanolamine (n-C14:1) + H+ + Tetradecenoate (n-C14:1)  (periplasm)

142. Lysophospholipase L1 (2-acylglycerophosphoethanolamine, n-C14:1) (periplasm) (LPLIPAL1E141pp)
   1-Acyl-sn-glycero-3-phosphoethanolamine (n-C14:1) + H2O -> Sn-Glycero-3-phosphoethanolamine + H+ + Tetradecenoate (n-C14:1)  (periplasm)
   Genes: WP_036748258.1

143. Phospholipase A2 (phosphatidylethanolamine, n-C16:0) (periplasm) (PLIPA2E160pp)
   H2O + Phosphatidylethanolamine (dihexadecanoyl, n-C16:0) -> 1-Acyl-sn-glycero-3-phosphoethanolamine (n-C16:0) + H+ + Hexadecanoate (n-C16:0)  (periplasm)

144. Lysophospholipase L1 (2-acylglycerophosphoethanolamine, n-C16:0) (periplasm) (LPLIPAL1E160pp)
   1-Acyl-sn-glycero-3-phosphoethanolamine (n-C16:0) + H2O -> Sn-Glycero-3-phosphoethanolamine + H+ + Hexadecanoate (n-C16:0)  (periplasm)
   Genes: WP_036748258.1

145. Phospholipase A2 (phosphatidylethanolamine, n-C16:1) (periplasm) (PLIPA2E161pp)
   H2O + Phosphatidylethanolamine (dihexadec-9enoyl, n-C16:1) -> 1-Acyl-sn-glycero-3-phosphoethanolamine (n-C16:1) + H+ + Hexadecenoate (n-C16:1)  (periplasm)

146. Lysophospholipase L1 (2-acylglycerophosphoethanolamine, n-C16:1) (periplasm) (LPLIPAL1E161pp)
   1-Acyl-sn-glycero-3-phosphoethanolamine (n-C16:1) + H2O -> Sn-Glycero-3-phosphoethanolamine + H+ + Hexadecenoate (n-C16:1)  (periplasm)
   Genes: WP_036748258.1

147. Phospholipase A2 (phosphatidylethanolamine, n-C18:0) (periplasm) (PLIPA2E180pp)
   H2O + Phosphatidylethanolamine (dioctadecanoyl, n-C18:0) -> 1-Acyl-sn-glycero-3-phosphoethanolamine (n-C18:0) + H+ + Octadecanoate (n-C18:0)  (periplasm)

148. Lysophospholipase L1 (2-acylglycerophosphoethanolamine, n-C18:0) (periplasm) (LPLIPAL1E180pp)
   1-Acyl-sn-glycero-3-phosphoethanolamine (n-C18:0) + H2O -> Sn-Glycero-3-phosphoethanolamine + H+ + Octadecanoate (n-C18:0)  (periplasm)
   Genes: WP_036748258.1

149. Phospholipase A2 (phosphatidylethanolamine, n-C18:1) (periplasm) (PLIPA2E181pp)
   H2O + Phosphatidylethanolamine (dioctadec-11-enoyl, n-C18:1) -> 1-Acyl-sn-glycero-3-phosphoethanolamine (n-C18:1) + H+ + Octadecenoate (n-C18:1)  (periplasm)

150. Lysophospholipase L1 (2-acylglycerophosphoethanolamine, n-C18:1) (periplasm) (LPLIPAL1E181pp)
   1-Acyl-sn-glycero-3-phosphoethanolamine (n-C18:1) + H2O -> Sn-Glycero-3-phosphoethanolamine + H+ + Octadecenoate (n-C18:1)  (periplasm)
   Genes: WP_036748258.1